Organism: Phaseolus vulgaris
Source: PlantRegMap
Method: promoter motif matches that lie in conserved elements or pass the FunTFBS conservation filter

Targets with a functional binding site (FunTFBS) (244):
Phvul.004G109000, Phvul.007G250300, Phvul.002G194700, Phvul.005G144500, Phvul.011G020600, Phvul.009G109600, Phvul.007G129500, Phvul.002G239100, Phvul.003G278800, Phvul.005G025500, Phvul.002G111400, Phvul.003G055900, Phvul.002G151600, Phvul.004G077400, Phvul.006G053700, Phvul.007G183400, Phvul.011G042700, Phvul.004G170100, Phvul.001G156500, Phvul.002G268200, Phvul.002G158300, Phvul.006G003700, Phvul.008G049600, Phvul.001G179900, Phvul.010G111900,
Phvul.010G118700, Phvul.006G106300, Phvul.003G096300, Phvul.008G112000, Phvul.009G005800, Phvul.001G186900, Phvul.003G023700, Phvul.008G214200, Phvul.002G194400, Phvul.003G190900, Phvul.002G136600, Phvul.007G061300, Phvul.003G260100, Phvul.009G056400, Phvul.003G111800, Phvul.008G096700, Phvul.004G035200, Phvul.004G109400, Phvul.003G207400, Phvul.001G112200, Phvul.009G029400, Phvul.001G265300, Phvul.003G160500, Phvul.003G131000, Phvul.009G257700,
Phvul.006G149700, Phvul.004G120000, Phvul.009G060900, Phvul.003G133500, Phvul.002G241300, Phvul.007G157500, Phvul.004G025400, Phvul.003G038900, Phvul.007G005100, Phvul.001G111300, Phvul.003G197500, Phvul.006G095100, Phvul.007G157900, Phvul.006G183200, Phvul.009G067400, Phvul.002G009200, Phvul.009G133200, Phvul.001G002600, Phvul.010G099200, Phvul.010G157600, Phvul.002G111700, Phvul.008G184800, Phvul.006G152900, Phvul.007G027200, Phvul.002G140700,
Phvul.010G126700, Phvul.010G119700, Phvul.005G084500, Phvul.010G137500, Phvul.005G104600, Phvul.005G180100, Phvul.005G183800, Phvul.009G208500, Phvul.001G065400, Phvul.007G167600, Phvul.004G046300, Phvul.011G123500, Phvul.011G155800, Phvul.005G084600, Phvul.001G241200, Phvul.009G017300, Phvul.004G074700, Phvul.011G016800, Phvul.004G004900, Phvul.002G238900, Phvul.003G072900, Phvul.003G163600, Phvul.006G020600, Phvul.005G019500, Phvul.004G042400,
Phvul.010G162700, Phvul.001G187600, Phvul.002G100500, Phvul.011G118600, Phvul.008G018000, Phvul.008G199900, Phvul.006G148700, Phvul.007G217900, Phvul.011G002100, Phvul.009G167600, Phvul.001G011800, Phvul.004G053500, Phvul.003G067600, Phvul.003G248700, Phvul.008G060000, Phvul.003G038200, Phvul.004G156400, Phvul.007G082900, Phvul.008G115700, Phvul.006G062200, Phvul.011G209100, Phvul.007G033100, Phvul.002G099600, Phvul.009G204500, Phvul.007G018300,
Phvul.005G135300, Phvul.003G207000, Phvul.005G073200, Phvul.001G183400, Phvul.011G079800, Phvul.002G222100, Phvul.008G022800, Phvul.003G286300, Phvul.008G081200, Phvul.006G144500, Phvul.009G014200, Phvul.002G226100, Phvul.007G025600, Phvul.007G039800, Phvul.003G140500, Phvul.010G130100, Phvul.002G112500, Phvul.009G237700, Phvul.008G234600, Phvul.008G221700, Phvul.010G149700, Phvul.005G066600, Phvul.011G006000, Phvul.006G106400, Phvul.004G160400,
Phvul.003G125700, Phvul.009G151800, Phvul.001G244500, Phvul.001G225000, Phvul.008G046900, Phvul.006G136000, Phvul.009G144200, Phvul.011G120500, Phvul.002G008800, Phvul.008G186500, Phvul.010G068700, Phvul.001G251300, Phvul.002G153500, Phvul.001G101100, Phvul.004G031300, Phvul.004G163300, Phvul.005G029800, Phvul.001G100200, Phvul.003G234000, Phvul.003G163700, Phvul.001G192800, Phvul.002G125300, Phvul.006G100300, Phvul.002G073100, Phvul.007G195700,
Phvul.007G087000, Phvul.008G213400, Phvul.002G120200, Phvul.006G016800, Phvul.001G045500, Phvul.001G011900, Phvul.010G157700, Phvul.001G092200, Phvul.001G250200, Phvul.008G243300, Phvul.001G121600, Phvul.003G273700, Phvul.001G125800, Phvul.002G085900, Phvul.007G229000, Phvul.001G181000, Phvul.007G218000, Phvul.007G056000, Phvul.008G086200, Phvul.001G034800, Phvul.005G173000, Phvul.008G003500, Phvul.002G191100, Phvul.002G227400, Phvul.006G197700,
Phvul.002G274600, Phvul.001G013200, Phvul.011G033900, Phvul.005G178500, Phvul.002G315700, Phvul.003G091800, Phvul.004G043700, Phvul.001G218500, Phvul.003G064700, Phvul.007G255600, Phvul.001G171100, Phvul.005G085600, Phvul.006G125900, Phvul.001G195500, Phvul.001G041900, Phvul.004G154300, Phvul.003G127400, Phvul.008G001900, Phvul.009G150500, Phvul.005G155400, Phvul.007G026700, Phvul.009G005900, Phvul.006G162400, Phvul.005G047400, Phvul.008G232200,
Phvul.003G079100, Phvul.001G238300, Phvul.003G149000, Phvul.011G065800, Phvul.002G238500, Phvul.007G072300, Phvul.002G134100, Phvul.008G007200, Phvul.008G253800, Phvul.007G087200, Phvul.006G194000, Phvul.009G145800, Phvul.003G135100, Phvul.002G147200, Phvul.008G019200, Phvul.006G029100, Phvul.007G023600, Phvul.003G048200, Phvul.002G269600

Targets with a motif in a conserved element (383):
Phvul.001G007100, Phvul.002G320300, Phvul.002G184800, Phvul.011G044800, Phvul.009G230800, Phvul.002G079900, Phvul.004G063600, Phvul.010G031500, Phvul.008G093000, Phvul.009G107200, Phvul.003G062900, Phvul.001G075400, Phvul.006G005200, Phvul.007G064100, Phvul.003G166000, Phvul.006G120500, Phvul.006G139900, Phvul.011G123900, Phvul.002G185400, Phvul.011G071900, Phvul.005G123900, Phvul.005G061400, Phvul.002G254600, Phvul.003G232000, Phvul.002G325400,
Phvul.002G179400, Phvul.009G075400, Phvul.006G141700, Phvul.007G114300, Phvul.006G176400, Phvul.003G047900, Phvul.008G264700, Phvul.002G318800, Phvul.006G077200, Phvul.005G004800, Phvul.009G149700, Phvul.011G058200, Phvul.004G086300, Phvul.003G116100, Phvul.002G313100, Phvul.005G090000, Phvul.003G279500, Phvul.011G165200, Phvul.007G209300, Phvul.003G292300, Phvul.007G206400, Phvul.007G175300, Phvul.011G120900, Phvul.011G129700, Phvul.011G012500,
Phvul.008G191700, Phvul.006G201000, Phvul.003G176400, Phvul.002G103200, Phvul.010G002900, Phvul.009G216900, Phvul.008G231900, Phvul.007G112300, Phvul.003G048000, Phvul.004G163500, Phvul.009G084400, Phvul.008G190200, Phvul.010G094500, Phvul.009G259600, Phvul.001G228000, Phvul.002G132000, Phvul.010G058800, Phvul.008G248500, Phvul.003G215400, Phvul.011G006100, Phvul.011G165100, Phvul.002G088700, Phvul.006G132700, Phvul.005G069600, Phvul.008G015900,
Phvul.009G124700, Phvul.005G117500, Phvul.001G063700, Phvul.002G215500, Phvul.009G209600, Phvul.010G041900, Phvul.001G115700, Phvul.008G289000, Phvul.008G280800, Phvul.011G029000, Phvul.007G082800, Phvul.001G197900, Phvul.008G281800, Phvul.004G059500, Phvul.005G178800, Phvul.007G247100, Phvul.008G188100, Phvul.004G079400, Phvul.009G079700, Phvul.003G288600, Phvul.001G071600, Phvul.001G083300, Phvul.009G201400, Phvul.004G120500, Phvul.003G239800,
Phvul.001G075100, Phvul.001G157500, Phvul.001G013500, Phvul.011G066900, Phvul.011G107500, Phvul.001G140900, Phvul.002G325500, Phvul.001G258000, Phvul.001G153000, Phvul.011G114500, Phvul.008G228300, Phvul.006G150100, Phvul.002G294100, Phvul.002G293400, Phvul.006G179300, Phvul.007G003800, Phvul.003G235500, Phvul.008G223400, Phvul.005G018500, Phvul.003G239600, Phvul.006G153800, Phvul.001G175100, Phvul.007G177900, Phvul.004G158400, Phvul.003G264600,
Phvul.003G080100, Phvul.002G140600, Phvul.007G021900, Phvul.006G126000, Phvul.001G160700, Phvul.007G107400, Phvul.006G034400, Phvul.006G053500, Phvul.009G211800, Phvul.009G108600, Phvul.007G164400, Phvul.006G188300, Phvul.007G001200, Phvul.009G156300, Phvul.007G197700, Phvul.005G095000, Phvul.003G292700, Phvul.006G090300, Phvul.003G138200, Phvul.004G091400, Phvul.003G047500, Phvul.004G156300, Phvul.006G184700, Phvul.001G058400, Phvul.009G166400,
Phvul.011G004400, Phvul.004G082700, Phvul.001G227500, Phvul.003G073300, Phvul.007G176700, Phvul.007G221400, Phvul.009G139300, Phvul.008G214400, Phvul.002G003100, Phvul.009G021500, Phvul.010G096300, Phvul.006G159600, Phvul.002G232300, Phvul.010G163000, Phvul.007G117200, Phvul.007G280300, Phvul.005G083400, Phvul.002G176100, Phvul.009G201500, Phvul.009G178300, Phvul.003G008300, Phvul.003G210100, Phvul.010G161200, Phvul.002G331700, Phvul.002G027300,
Phvul.009G137600, Phvul.006G114600, Phvul.005G080700, Phvul.007G094800, Phvul.003G234800, Phvul.009G201600, Phvul.002G316900, Phvul.008G259300, Phvul.003G175600, Phvul.L004000, Phvul.001G111500, Phvul.003G137600, Phvul.010G094400, Phvul.007G052600, Phvul.005G124100, Phvul.009G148100, Phvul.010G082500, Phvul.003G214300, Phvul.009G057800, Phvul.003G240900, Phvul.003G119500, Phvul.010G009100, Phvul.009G157900, Phvul.002G093100, Phvul.001G129400,
Phvul.003G216100, Phvul.L006700, Phvul.002G018800, Phvul.006G089500, Phvul.003G195900, Phvul.007G280700, Phvul.001G164000, Phvul.008G027800, Phvul.010G046400, Phvul.002G202500, Phvul.010G137100, Phvul.001G138700, Phvul.002G182400, Phvul.007G028700, Phvul.006G125800, Phvul.001G262600, Phvul.011G038000, Phvul.002G067700, Phvul.005G074200, Phvul.001G024000, Phvul.008G220400, Phvul.002G292600, Phvul.009G078500, Phvul.009G080200, Phvul.008G012600,
Phvul.010G139300, Phvul.001G143000, Phvul.008G144200, Phvul.004G054600, Phvul.001G173100, Phvul.010G152000, Phvul.007G159600, Phvul.010G161300, Phvul.002G289200, Phvul.003G067300, Phvul.008G233600, Phvul.009G010200, Phvul.002G250500, Phvul.004G105800, Phvul.011G117500, Phvul.006G174900, Phvul.009G128200, Phvul.007G208000, Phvul.010G139900, Phvul.009G067000, Phvul.009G064900, Phvul.009G041500, Phvul.005G088500, Phvul.007G030600, Phvul.008G023800,
Phvul.009G113400, Phvul.011G141500, Phvul.011G099500, Phvul.004G101000, Phvul.003G281800, Phvul.002G111300, Phvul.001G150400, Phvul.006G052800, Phvul.001G110000, Phvul.002G252900, Phvul.004G171700, Phvul.001G165400, Phvul.011G207900, Phvul.008G260900, Phvul.002G278300, Phvul.003G266600, Phvul.002G186400, Phvul.011G032900, Phvul.009G002000, Phvul.008G157000, Phvul.005G069500, Phvul.005G152300, Phvul.008G191400, Phvul.007G009200, Phvul.007G026900,
Phvul.006G193600, Phvul.003G184700, Phvul.001G022100, Phvul.011G024700, Phvul.009G107600, Phvul.001G067700, Phvul.003G130700, Phvul.007G045000, Phvul.009G238500, Phvul.008G128100, Phvul.002G240100, Phvul.003G032700, Phvul.001G039000, Phvul.001G215700, Phvul.005G006400, Phvul.010G059400, Phvul.001G202600, Phvul.008G119300, Phvul.005G153500, Phvul.011G179600, Phvul.002G015000, Phvul.004G023100, Phvul.005G049700, Phvul.005G130100, Phvul.009G152500,
Phvul.006G114200, Phvul.002G151300, Phvul.003G100500, Phvul.003G088300, Phvul.007G056700, Phvul.008G084900, Phvul.007G067500, Phvul.003G248500, Phvul.003G281300, Phvul.005G088400, Phvul.007G146700, Phvul.002G284500, Phvul.008G253300, Phvul.003G233200, Phvul.008G226400, Phvul.010G085300, Phvul.008G208100, Phvul.002G014100, Phvul.002G124900, Phvul.001G230500, Phvul.006G200400, Phvul.004G082300, Phvul.008G283100, Phvul.008G230200, Phvul.011G068400,
Phvul.001G202300, Phvul.009G054500, Phvul.007G033300, Phvul.008G237600, Phvul.004G033200, Phvul.005G160000, Phvul.011G139800, Phvul.002G244000, Phvul.002G159700, Phvul.001G174200, Phvul.002G168000, Phvul.002G330500, Phvul.011G044100, Phvul.001G101500, Phvul.002G170700, Phvul.006G190000, Phvul.003G172400, Phvul.006G163300, Phvul.008G230000, Phvul.001G089900, Phvul.005G051900, Phvul.002G123400, Phvul.008G070500, Phvul.002G090500, Phvul.009G152400,
Phvul.009G132900, Phvul.009G233900, Phvul.004G124200, Phvul.009G109500, Phvul.005G054900, Phvul.007G270700, Phvul.003G195600, Phvul.009G050200, Phvul.011G100600, Phvul.011G080300, Phvul.009G058100, Phvul.002G302600, Phvul.003G184600, Phvul.003G034700, Phvul.006G167500, Phvul.003G217800, Phvul.011G188600, Phvul.002G147000, Phvul.005G044900, Phvul.005G003500, Phvul.002G229300, Phvul.007G032500, Phvul.009G122200, Phvul.008G259800, Phvul.008G231200,
Phvul.009G157300, Phvul.002G138200, Phvul.007G094300, Phvul.002G326500, Phvul.006G139800, Phvul.008G274200, Phvul.002G318500, Phvul.002G232100

Regulon: Phvul.007G015000 targets
